A KEGG organism pathway
Organism: Archaeoglobus sulfaticallidus (Prokaryotes > Archaea > Methanobacteriota > Archaeoglobus)
Genes are placed on KEGG's reference pathway by orthology. The organism may not use every step.

## Reactions
- Anthranilate => Anthraniloyl-CoA. ATP + Anthranilate + CoA <=> AMP + Diphosphate + Anthraniloyl-CoA (R00982, EC 6.2.1.32). Catalysed by 2-aminobenzoate-CoA ligase: Asulf_00270.
- Benzoyl phosphate => Benzoate. Benzoyl phosphate + H2O <=> Benzoate + Orthophosphate (R01421, EC 3.6.1.7). Catalysed by acylphosphatase: Asulf_01292.
- Phenol => 4-Hydroxybenzoate. 4-Hydroxybenzoate <=> Phenol + CO2 (R01238, EC 4.1.1.61). Catalysed by flavin prenyltransferase: Asulf_00202.

Name of this pathway: Aminobenzoate degradation - Archaeoglobus sulfaticallidus
KEGG pathway ast00627
Class: Metabolism > Xenobiotics biodegradation and metabolism
